# Two-component system - Campylobacter blaseri
KEGG pathway cbla02020
Organism: Campylobacter blaseri (Prokaryotes > Bacteria > Campylobacterota > Campylobacter)
Derived from the reference map by orthology, which does not show that the pathway is active here.
Class: Environmental Information Processing > Signal transduction

Two-component signal transduction systems enable bacteria to sense, respond, and adapt to changes in their environment or in their intracellular state. Each two-component system consists of a sensor protein-histidine kinase (HK) and a response regulator (RR). In the prototypical two-component pathway, the sensor HK phosphorylates its own conserved His residue in response to a signal(s) in the environment. Subsequently, the phosphoryl group of HK is transferred onto a specific Asp residue on the RR. The activated RR can then effect changes in cellular physiology, often by regulating gene expression. Two-component pathways thus often enable cells to sense and respond to stimuli by inducing changes in transcription.

## Interactions and regulation (reference wiring, genes placed by orthology)
* Key: -> activation, -| inhibition, => induced expression, =| repressed expression, --- binding, -+- dissociation, ..> indirect effect, -/- lost interaction, ... state change.
* Orthophosphate is linked to phoR (relation type not given)
* Succinate/(S)-Malate/L-Aspartate is linked to CBLAS_1384 [dctB] (relation type not given)

## Genes
* phoR (CBLAS_1792): two-component system sensor histidine kinase [K07636; EC 2.7.13.3]
* pstS (CBLAS_1784): phosphate ABC transporter, periplasmic phosphate-binding protein [K02040]
* htrA (CBLAS_1111): periplasmic heat shock serine protease HtrA, Do family [K04771; EC 3.4.21.107]
* CBLAS_0669: tripartite tricarboxylate transport protein TctABC, permease subunit TctA [K07793]
* CBLAS_0668: tripartite tricarboxylate transport protein TctABC, membrane-spanning subunit TctB [K07794]
* CBLAS_0667: tripartite tricarboxylate transport protein TctABC, extracytoplasmic tricarboxylate-binding receptor TctC [K07795]
* dnaA (CBLAS_0001): chromosomal replication initiator protein [K02313]
* CBLAS_1801: two-component system response regulator [K18344]
* CBLAS_1802: Cache sensor-containing two-component system histidine kinase [K13532; EC 2.7.13.3]
* CBLAS_1853: anaerobic C4-dicarboxylate transporter, DcuA/DcuB family [K07792]
* glnA (CBLAS_0556): glutamine synthetase [K01915; EC 6.3.1.2]
* CBLAS_1384: two-component system sensor histidine kinase [K10125; EC 2.7.13.3]
* hydC (CBLAS_0968): [Ni-Fe] hydrogenase, cytochrome b subunit [K03620]
* CBLAS_0195: TRAP transporter, substrate binding protein, DctP family [K11688]
* CBLAS_0194: TRAP transporter, small permease subunit [K11689]
* CBLAS_0193: TRAP transporter, large permease subunit [K11690]
* CBLAS_0497: NIT sensor-containing two component system histidine kinase/response regulator fusion protein [K19691; EC 2.7.13.3]
* CBLAS_0142: transcriptional regulator, Crp/Fnr family [K10914]
* petA (CBLAS_0402): ubiquinol cytochrome c oxidoreductase PetABC, [2Fe-2S] subunit [K00411; EC 7.1.1.8]
* petB (CBLAS_0403): ubiquinol cytochrome c oxidoreductase PetABC, cytochrome b subunit [K00412]
* petC (CBLAS_0404): ubiquinol cytochrome c oxidoreductase PetABC, membrane-bound cytochrome c subunit [K00413]
* cccA (CBLAS_0277): periplasmic monoheme cytochrome c553 [K08738]
* CBLAS_1568: putative cytochrome c [K00406]
* cioA (CBLAS_0040): cyanide-insensitive cytochrome oxidase CioAB, subunit I [K00425; EC 7.1.1.7]
* cioB (CBLAS_0039): cyanide-insensitive cytochrome oxidase CioAB, subunit II [K00426; EC 7.1.1.7]
